Organism: Cardamine hirsuta
Source: MapMan bin assignment (PLAZA 5.0)

Component BRF1 (2):
CARHR248300, CARHR083720

Component BDP1 (3):
CARHR106820, CARHR112440, CARHR247590

MapMan bin: RNA biosynthesis > RNA polymerase III-dependent transcription > TFIIIb transcription factor complex
Identifier: 15.4.3
Parent bin: RNA biosynthesis > RNA polymerase III-dependent transcription
Child terms with annotated genes: RNA biosynthesis > RNA polymerase III-dependent transcription > TFIIIb transcription factor complex > component BRF1 (2); RNA biosynthesis > RNA polymerase III-dependent transcription > TFIIIb transcription factor complex > component BDP1 (3)
